Reactions with no subsystem in Candidatus Liberibacter solanacearum CLso-ZC1 (part 1 of 2)
Subsystem of KBase model GCF_000183665.1, a genome-scale metabolic model of Candidatus Liberibacter solanacearum CLso-ZC1. It holds 175 reactions and 123 genes.

1. citrate hydroxymutase, EC 4.2.1.3
   Citrate <-> Isocitrate  (cytosol)
   Genes: acnA [CKC_RS01710]

2. [Acyl-carrier-protein] acetyltransferase
   CoA + Myristoyl-ACP <-> Myristoyl-CoA + ACP  (cytosol)
   Genes: fabD [CKC_RS05420]

3. myristoyl-glycerol-3-phosphate O-acyltransferase, EC 2.3.1.15
   Glycerol-3-phosphate + Myristoyl-CoA -> CoA + 1-tetradecanoyl-sn-glycerol 3-phosphate  (cytosol)
   Genes: plsY [CKC_RS02570] and plsX [CKC_RS02755]

4. myristoyl-1-acylglycerol-3-phosphate O-acyltransferase, EC 2.3.1.51
   H+ + Myristoyl-CoA + 1-tetradecanoyl-sn-glycerol 3-phosphate -> CoA + 1,2-ditetradecanoyl-sn-glycerol 3-phosphate  (cytosol)
   Genes: CKC_RS00115

5. stearyl-ACP:[acyl-carrier-protein] transferase, EC 2.3.1.3
   CoA + H+ + Octodecanoyl-ACP <-> strcoa + ACP  (cytosol)
   Genes: fabD [CKC_RS05420]

6. stearoyl-1-acylglycerol-3-phosphate O-acyltransferase, EC 2.3.1.51
   H+ + strcoa + 1-octadecanoyl-sn-glycerol 3-phosphate -> CoA + 1,2-dioctadecanoyl-sn-glycerol 3-phosphate  (cytosol)
   Genes: CKC_RS00115

7. 13-methyl-tetra-decanoyl-ACP:[acyl-carrier-protein] transferase, EC 2.3.1.0
   CoA + 2 H+ + 13-methyl-tetra-decanoyl-ACP <-> fa3coa + ACP  (cytosol)
   Genes: fabD [CKC_RS05420]

8. isopentadecanoyl-glycerol-3-phosphate O-acyltransferase, EC 2.3.1.15
   Glycerol-3-phosphate + fa3coa -> CoA + 1-isopentadecanoyl-sn-glycerol 3-phosphate  (cytosol)
   Genes: plsY [CKC_RS02570] and plsX [CKC_RS02755]

9. isopentadecanoyl-1-acylglycerol-3-phosphate O-acyltransferase, EC 2.3.1.51
   fa3coa + 1-isopentadecanoyl-sn-glycerol 3-phosphate -> CoA + H+ + 1,2-diisopentadecanoyl-sn-glycerol 3-phosphate  (cytosol)
   Genes: CKC_RS00115

10. isopentadecanoyl-phosphatidate cytidylyltransferase, EC 2.7.7.41
   CTP + 1,2-diisopentadecanoyl-sn-glycerol 3-phosphate <-> PPi + H+ + CDP-1,2-diisopentadecanoylglycerol  (cytosol)
   Genes: CKC_RS01155

11. isopentadecanoyl-CDPdiacylglycerol:sn-glycerol-3-phosphate 3-phosphatidyltransferase, EC 2.7.8.5
   Glycerol-3-phosphate + CDP-1,2-diisopentadecanoylglycerol <-> CMP + Diisopentadecanoylphosphatidylglycerophosphate  (cytosol)
   Genes: pgsA [CKC_RS00230]

12. isopentadecanoyl-CDPdiacylglycerol-serine O-phosphatidyltransferase, EC 2.7.8.8
   L-Serine + CDP-1,2-diisopentadecanoylglycerol -> CMP + 2 H+ + Diisopentadecanoylphosphatidylserine  (cytosol)
   Genes: pssA [CKC_RS00105]

13. isopentadecanoyl-phosphatidylserine decarboxylase, EC 4.1.1.65
   2 H+ + Diisopentadecanoylphosphatidylserine <-> CO2 + Diisopentadecanoylphosphatidylethanolamine  (cytosol)
   Genes: CKC_RS00100

14. 2-methylbutanoyl-CoA:[acyl-carrier-protein] transferase, EC 2.3.1.0
   2-Methylbutyryl-CoA + ACP <-> CoA + H+ + 2-methylbutyryl-ACP  (cytosol)
   Genes: fabD [CKC_RS05420]

15. 4-methyl-3-oxo-hexanoyl-ACP:malonyl-[acyl-carrier-protein] C-acyltransferase (decarboxylating), EC 2.3.1.0
   Malonyl-acyl-carrierprotein- + 2-methylbutyryl-ACP -> CO2 + ACP + 4-methyl-3-oxo-hexanoyl-ACP  (cytosol)
   Genes: CKC_RS02760 and fabF [CKC_RS05405] and CKC_RS01475

16. 2-methylpropionyl-CoA:[acyl-carrier-protein] transferase, EC 2.3.1.0
   Isobutyryl-CoA + ACP <-> CoA + H+ + isobutyryl-ACP  (cytosol)
   Genes: fabD [CKC_RS05420]

17. 2-methylpropionyl-ACP:malonyl-[acyl-carrier-protein] C-acyltransferase (decarboxylating), EC 2.3.1.0
   Malonyl-acyl-carrierprotein- + isobutyryl-ACP -> CO2 + ACP + 4-methyl-3-oxo-pentanoyl-ACP  (cytosol)
   Genes: fabF [CKC_RS05405] and CKC_RS02760 and CKC_RS01475

18. 14-methyl-hexa-decanoyl-ACP:[acyl-carrier-protein] transferase, EC 2.3.1.0
   CoA + 2 H+ + 14-methyl-hexa-decanoyl-ACP <-> fa12coa + ACP  (cytosol)
   Genes: fabD [CKC_RS05420]

19. anteisoheptadecanoyl-1-acylglycerol-3-phosphate O-acyltransferase, EC 2.3.1.51
   fa12coa + 1-anteisoheptadecanoyl-sn-glycerol 3-phosphate -> CoA + H+ + 1,2-dianteisoheptadecanoyl-sn-glycerol 3-phosphate  (cytosol)
   Genes: CKC_RS00115

20. anteisoheptadecanoyl-phosphatidate cytidylyltransferase, EC 2.7.7.41
   CTP + 1,2-dianteisoheptadecanoyl-sn-glycerol 3-phosphate <-> PPi + H+ + CDP-1,2-dianteisoheptadecanoylglycerol  (cytosol)
   Genes: CKC_RS01155

21. anteisoheptadecanoyl-CDPdiacylglycerol-serine O-phosphatidyltransferase, EC 2.7.8.8
   L-Serine + CDP-1,2-dianteisoheptadecanoylglycerol -> CMP + 2 H+ + Dianteisoheptadecanoylphosphatidylserine  (cytosol)
   Genes: pssA [CKC_RS00105]

22. anteisoheptadecanoyl-phosphatidylserine decarboxylase, EC 4.1.1.65
   2 H+ + Dianteisoheptadecanoylphosphatidylserine <-> CO2 + Dianteisoheptadecanoylphosphatidylethanolamine  (cytosol)
   Genes: CKC_RS00100

23. GramNegativeBiomass auto biomass
   35.5403 H2O + 40.1102 ATP + 0.00309647 NAD + 0.00309647 NADP + 0.00309647 CoA + 0.00309647 FAD + 0.00309647 Pyridoxal phosphate + 0.00309647 S-Adenosyl-L-methionine + 0.219088 L-Glutamate + 0.00309647 Heme + 0.00309647 Mn2+ + 0.50987 Glycine + 0.00309647 Zn2+ + 0.427934 L-Alanine + 0.135407 GTP + 0.285438 L-Lysine + 0.200831 L-Aspartate + 0.00309647 GSH + 0.00309647 Sulfate + 0.246697 L-Arginine + 0.0841036 CTP + 0.219088 L-Glutamine + 0.179456 L-Serine + 0.00309647 TPP + 0.00309647 Cu2+ + 0.127801 L-Methionine + 0.0908319 UTP + 0.00309647 Ca2+ + 0.0472019 L-Tryptophan + 0.154519 L-Phenylalanine + 0.120677 L-Tyrosine + 0.0761465 L-Cysteine + 0.00309647 Tetrahydrofolate + 0.00309647 Cl- + 0.375389 L-Leucine + 0.020766 dATP + 0.00309647 Putrescine + 0.0792636 L-Histidine + 0.184355 L-Proline + 0.200831 L-Asparagine + 0.00309647 Co2+ + 0.352233 L-Valine + 0.211073 L-Threonine + 0.00309647 Calomide + 0.00309647 10-Formyltetrahydrofolate + 0.00309647 K+ + 0.00309647 Riboflavin + 0.0112803 dGTP + 0.00309647 Mg + 0.00309647 Spermidine + 0.241799 L-Isoleucine + 0.00309647 5-Methyltetrahydrofolate + 0.0112803 dCTP + 0.020766 TTP + 0.00309647 Siroheme + 0.0250106 Bactoprenyl diphosphate + 0.00309647 Fe2+ + 0.00309647 fe3 + 0.00309647 ACP + 0.00309647 2-Demethylmenaquinone 8 + 0.0250106 core oligosaccharide lipid A + 0.00309647 Menaquinone 8 + 0.010648 phosphatidylethanolamine dioctadecanoyl + 0.010648 Phosphatidylglycerol dioctadecanoyl + 0.00309647 Ubiquinone-8 + 0.0250106 Peptidoglycan polymer (n subunits) + 0.010648 Diisoheptadecanoylphosphatidylethanolamine + 0.010648 Dianteisoheptadecanoylphosphatidylethanolamine + 0.010648 Diisoheptadecanoylphosphatidylglycerol + 0.010648 Dianteisoheptadecanoylphosphatidylglycerol + 0.010648 Stearoylcardiolipin (B. subtilis) + 0.010648 Isoheptadecanoylcardiolipin (B. subtilis) + 0.010648 Anteisoheptadecanoylcardiolipin (B. subtilis) + Protein biosynthesis + DNA replication + RNA transcription -> 40 ADP + 39.9969 Phosphate + 0.484611 PPi + 40 H+ + 0.00309647 Dimethylbenzimidazole + 0.00309647 Cobinamide + Biomass + 0.00309647 apo-ACP + 0.0250106 Peptidoglycan polymer (n-1 subunits)  (cytosol)

24. Peptidoglycan subunit synthesis
   Undecaprenyl-diphospho-N-acetylmuramoyl--N-acetylglucosamine-L-ala-D-glu-meso-2-6-diaminopimeloyl-D-ala-D-ala + Peptidoglycan polymer (n-1 subunits) <-> Bactoprenyl diphosphate + Peptidoglycan polymer (n subunits)  (cytosol)
   Genes: CKC_RS00795

25. anteisoheptadecanoyl-CDPdiacylglycerol:sn-glycerol-3-phosphate 3-phosphatidyltransferase, EC 2.7.8.5
   Glycerol-3-phosphate + CDP-1,2-dianteisoheptadecanoylglycerol <-> CMP + Dianteisoheptadecanoylphosphatidylglycerophosphate  (cytosol)
   Genes: pgsA [CKC_RS00230]

26. anteisoheptadecanoyl-Phosphatidylglycerophosphate phosphohydrolase, EC 3.1.3.27
   H2O + Dianteisoheptadecanoylphosphatidylglycerophosphate -> Phosphate + H+ + Dianteisoheptadecanoylphosphatidylglycerol  (cytosol)

27. anteisoheptadecanoyl-cardiolipin synthase
   2 Dianteisoheptadecanoylphosphatidylglycerol -> Glycerol + Anteisoheptadecanoylcardiolipin (B. subtilis)  (cytosol)

28. Glycerol hydro-lyase, EC 4.2.1.30
   Glycerol -> H2O + Lactaldehyde  (cytosol)

29. anteisoheptadecanoyl-glycerol-3-phosphate O-acyltransferase, EC 2.3.1.15
   Glycerol-3-phosphate + fa12coa -> CoA + 1-anteisoheptadecanoyl-sn-glycerol 3-phosphate  (cytosol)
   Genes: plsY [CKC_RS02570] and plsX [CKC_RS02755]

30. 12-methyl-tetra-decanoyl-ACP:[acyl-carrier-protein] transferase, EC 2.3.1.0
   CoA + 2 H+ + 12-methyl-tetra-decanoyl-ACP <-> fa4coa + ACP  (cytosol)
   Genes: fabD [CKC_RS05420]

31. anteisopentadecanoyl-glycerol-3-phosphate O-acyltransferase, EC 2.3.1.15
   Glycerol-3-phosphate + fa4coa -> CoA + 1-anteisopentadecanoyl-sn-glycerol 3-phosphate  (cytosol)
   Genes: plsY [CKC_RS02570] and plsX [CKC_RS02755]

32. anteisopentadecanoyl-1-acylglycerol-3-phosphate O-acyltransferase, EC 2.3.1.51
   fa4coa + 1-anteisopentadecanoyl-sn-glycerol 3-phosphate -> CoA + H+ + 1,2-dianteisopentadecanoyl-sn-glycerol 3-phosphate  (cytosol)
   Genes: CKC_RS00115

33. anteisopentadecanoyl-phosphatidate cytidylyltransferase, EC 2.7.7.41
   CTP + 1,2-dianteisopentadecanoyl-sn-glycerol 3-phosphate <-> PPi + H+ + CDP-1,2-dianteisopentadecanoylglycerol  (cytosol)
   Genes: CKC_RS01155

34. anteisopentadecanoyl-CDPdiacylglycerol-serine O-phosphatidyltransferase, EC 2.7.8.8
   L-Serine + CDP-1,2-dianteisopentadecanoylglycerol -> CMP + 2 H+ + Dianteisopentadecanoylphosphatidylserine  (cytosol)
   Genes: pssA [CKC_RS00105]

35. anteisopentadecanoyl-phosphatidylserine decarboxylase, EC 4.1.1.65
   2 H+ + Dianteisopentadecanoylphosphatidylserine <-> CO2 + Dianteisopentadecanoylphosphatidylethanolamine  (cytosol)
   Genes: CKC_RS00100

36. anteisopentadecanoyl-CDPdiacylglycerol:sn-glycerol-3-phosphate 3-phosphatidyltransferase, EC 2.7.8.5
   Glycerol-3-phosphate + CDP-1,2-dianteisopentadecanoylglycerol <-> CMP + Dianteisopentadecanoylphosphatidylglycerophosphate  (cytosol)
   Genes: pgsA [CKC_RS00230]

37. 12-methyl-tridecanoyl-ACP:[acyl-carrier-protein] transferase, EC 2.3.1.0
   CoA + 2 H+ + 12-methyl-tridecanoyl-ACP <-> fa1coa + ACP  (cytosol)
   Genes: fabD [CKC_RS05420]

38. isotetradecanoyl-1-acylglycerol-3-phosphate O-acyltransferase, EC 2.3.1.51
   fa1coa + 1-isotetradecanoyl-sn-glycerol 3-phosphate -> CoA + H+ + 1,2-diisotetradecanoyl-sn-glycerol 3-phosphate  (cytosol)
   Genes: CKC_RS00115

39. isotetradecanoyl-phosphatidate cytidylyltransferase, EC 2.7.7.41
   CTP + 1,2-diisotetradecanoyl-sn-glycerol 3-phosphate <-> PPi + H+ + CDP-1,2-diisotetradecanoylglycerol  (cytosol)
   Genes: CKC_RS01155

40. isotetradecanoyl-CDPdiacylglycerol-serine O-phosphatidyltransferase, EC 2.7.8.8
   L-Serine + CDP-1,2-diisotetradecanoylglycerol -> CMP + 2 H+ + Diisotetradecanoylphosphatidylserine  (cytosol)
   Genes: pssA [CKC_RS00105]

41. isotetradecanoyl-phosphatidylserine decarboxylase, EC 4.1.1.65
   2 H+ + Diisotetradecanoylphosphatidylserine <-> CO2 + Diisotetradecanoylphosphatidylethanolamine  (cytosol)
   Genes: CKC_RS00100

42. isotetradecanoyl-CDPdiacylglycerol:sn-glycerol-3-phosphate 3-phosphatidyltransferase, EC 2.7.8.5
   Glycerol-3-phosphate + CDP-1,2-diisotetradecanoylglycerol <-> CMP + Diisotetradecanoylphosphatidylglycerophosphate  (cytosol)
   Genes: pgsA [CKC_RS00230]

43. isotetradecanoyl-glycerol-3-phosphate O-acyltransferase, EC 2.3.1.15
   Glycerol-3-phosphate + fa1coa -> CoA + 1-isotetradecanoyl-sn-glycerol 3-phosphate  (cytosol)
   Genes: plsY [CKC_RS02570] and plsX [CKC_RS02755]

44. 15-methyl-hexa-decanoyl-ACP:[acyl-carrier-protein] transferase, EC 2.3.1.0
   CoA + 2 H+ + 15-methyl-hexa-decanoyl-ACP <-> fa11coa + ACP  (cytosol)
   Genes: fabD [CKC_RS05420]

45. isoheptadecanoyl-glycerol-3-phosphate O-acyltransferase, EC 2.3.1.15
   Glycerol-3-phosphate + fa11coa -> CoA + 1-isoheptadecanoyl-sn-glycerol 3-phosphate  (cytosol)
   Genes: plsY [CKC_RS02570] and plsX [CKC_RS02755]

46. isoheptadecanoyl-1-acylglycerol-3-phosphate O-acyltransferase, EC 2.3.1.51
   fa11coa + 1-isoheptadecanoyl-sn-glycerol 3-phosphate -> CoA + H+ + 1,2-diisoheptadecanoyl-sn-glycerol 3-phosphate  (cytosol)
   Genes: CKC_RS00115

47. isoheptadecanoyl-phosphatidate cytidylyltransferase, EC 2.7.7.41
   CTP + 1,2-diisoheptadecanoyl-sn-glycerol 3-phosphate <-> PPi + H+ + CDP-1,2-diisoheptadecanoylglycerol  (cytosol)
   Genes: CKC_RS01155

48. isoheptadecanoyl-CDPdiacylglycerol-serine O-phosphatidyltransferase, EC 2.7.8.8
   L-Serine + CDP-1,2-diisoheptadecanoylglycerol -> CMP + 2 H+ + Diisoheptadecanoylphosphatidylserine  (cytosol)
   Genes: pssA [CKC_RS00105]

49. isoheptadecanoyl-phosphatidylserine decarboxylase, EC 4.1.1.65
   2 H+ + Diisoheptadecanoylphosphatidylserine <-> CO2 + Diisoheptadecanoylphosphatidylethanolamine  (cytosol)
   Genes: CKC_RS00100

50. isoheptadecanoyl-CDPdiacylglycerol:sn-glycerol-3-phosphate 3-phosphatidyltransferase, EC 2.7.8.5
   Glycerol-3-phosphate + CDP-1,2-diisoheptadecanoylglycerol <-> CMP + Diisoheptadecanoylphosphatidylglycerophosphate  (cytosol)
   Genes: pgsA [CKC_RS00230]

51. isoheptadecanoyl-Phosphatidylglycerophosphate phosphohydrolase, EC 3.1.3.27
   H2O + Diisoheptadecanoylphosphatidylglycerophosphate -> Phosphate + H+ + Diisoheptadecanoylphosphatidylglycerol  (cytosol)

52. isoheptadecanoyl-cardiolipin synthase
   2 Diisoheptadecanoylphosphatidylglycerol -> Glycerol + Isoheptadecanoylcardiolipin (B. subtilis)  (cytosol)

53. 14-methyl-pentadecanoyl-ACP:[acyl-carrier-protein] transferase, EC 2.3.1.0
   CoA + 2 H+ + 14-methyl-pentadecanoyl-ACP <-> fa6coa + ACP  (cytosol)
   Genes: fabD [CKC_RS05420]

54. isohexadecanoyl-1-acylglycerol-3-phosphate O-acyltransferase, EC 2.3.1.51
   fa6coa + 1-isohexadecanoyl-sn-glycerol 3-phosphate -> CoA + H+ + 1,2-diisohexadecanoyl-sn-glycerol 3-phosphate  (cytosol)
   Genes: CKC_RS00115

55. isohexadecanoyl-phosphatidate cytidylyltransferase, EC 2.7.7.41
   CTP + 1,2-diisohexadecanoyl-sn-glycerol 3-phosphate <-> PPi + H+ + CDP-1,2-diisohexadecanoylglycerol  (cytosol)
   Genes: CKC_RS01155

56. isohexadecanoyl-CDPdiacylglycerol-serine O-phosphatidyltransferase, EC 2.7.8.8
   L-Serine + CDP-1,2-diisohexadecanoylglycerol -> CMP + 2 H+ + Diisohexadecanoylphosphatidylserine  (cytosol)
   Genes: pssA [CKC_RS00105]

57. isohexadecanoyl-phosphatidylserine decarboxylase, EC 4.1.1.65
   2 H+ + Diisohexadecanoylphosphatidylserine <-> CO2 + Diisohexadecanoylphosphatidylethanolamine  (cytosol)
   Genes: CKC_RS00100

58. isohexadecanoyl-CDPdiacylglycerol:sn-glycerol-3-phosphate 3-phosphatidyltransferase, EC 2.7.8.5
   Glycerol-3-phosphate + CDP-1,2-diisohexadecanoylglycerol <-> CMP + Diisohexadecanoylphosphatidylglycerophosphate  (cytosol)
   Genes: pgsA [CKC_RS00230]

59. isohexadecanoyl-glycerol-3-phosphate O-acyltransferase, EC 2.3.1.15
   Glycerol-3-phosphate + fa6coa -> CoA + 1-isohexadecanoyl-sn-glycerol 3-phosphate  (cytosol)
   Genes: plsY [CKC_RS02570] and plsX [CKC_RS02755]

60. 3-methylbutanoyl-CoA:[acyl-carrier-protein] transferase, EC 2.3.1.0
   Isovaleryl-CoA + ACP <-> CoA + H+ + isovaleryl-ACP  (cytosol)
   Genes: fabD [CKC_RS05420]

61. 3-methylbutanoyl-ACP:malonyl-[acyl-carrier-protein] C-acyltransferase (decarboxylating), EC 2.3.1.0
   Malonyl-acyl-carrierprotein- + isovaleryl-ACP -> CO2 + ACP + 5-methyl-3-oxo-hexanoyl-ACP  (cytosol)
   Genes: CKC_RS02760 and fabF [CKC_RS05405] and CKC_RS01475

62. 5-methyl-3-oxo-hexanoyl-ACP:NADP+ oxidoreductase, EC 1.1.1.0
   NADPH + H+ + 5-methyl-3-oxo-hexanoyl-ACP <-> NADP + 5-methyl-3-hydroxy-hexanoyl-ACP  (cytosol)
   Genes: fabG [CKC_RS05415]

63. 5-methyl-3-hydroxy-hexanoyl-ACP hydro-lyase, EC 4.2.1.0
   5-methyl-3-hydroxy-hexanoyl-ACP -> H2O + 5-methyl-trans-hex-2-enoyl-ACP  (cytosol)

64. 5-methyl-trans-hex-2-enoyl-ACP:NAD+ oxidoreductase (A-specific), EC 1.3.1.0
   NADH + H+ + 5-methyl-trans-hex-2-enoyl-ACP -> NAD + 5-methyl-hexanoyl-ACP  (cytosol)
   Genes: fabI [CKC_RS03850] and fabI [CKC_RS01645]

65. 5-methyl-hexanoyl-ACP:malonyl-[acyl-carrier-protein] C-acyltransferase (decarboxylating), EC 2.3.1.0
   Malonyl-acyl-carrierprotein- + 5-methyl-hexanoyl-ACP -> CO2 + ACP + 7-methyl-3-oxo-octanoyl-ACP  (cytosol)
   Genes: CKC_RS02760 and fabF [CKC_RS05405] and CKC_RS01475

66. 7-methyl-3-oxo-octanoyl-ACP:NADP+ oxidoreductase, EC 1.1.1.0
   NADPH + H+ + 7-methyl-3-oxo-octanoyl-ACP <-> NADP + 7-methyl-3-hydroxy-octanoyl-ACP  (cytosol)
   Genes: fabG [CKC_RS05415]

67. 7-methyl-3-hydroxy-octanoyl-ACP hydro-lyase, EC 4.2.1.0
   7-methyl-3-hydroxy-octanoyl-ACP -> H2O + 7-methyl-trans-oct-2-enoyl-ACP  (cytosol)

68. 7-methyl-trans-oct-2-enoyl-ACP:NAD+ oxidoreductase (A-specific), EC 1.3.1.0
   NADH + H+ + 7-methyl-trans-oct-2-enoyl-ACP -> NAD + 7-methyl-octanoyl-ACP  (cytosol)
   Genes: fabI [CKC_RS03850] and fabI [CKC_RS01645]

69. 7-methyl-octanoyl-ACP:malonyl-[acyl-carrier-protein] C-acyltransferase (decarboxylating), EC 2.3.1.0
   Malonyl-acyl-carrierprotein- + 7-methyl-octanoyl-ACP -> CO2 + ACP + 9-methyl-3-oxo-decanoyl-ACP  (cytosol)
   Genes: CKC_RS02760 and fabF [CKC_RS05405] and CKC_RS01475

70. 9-methyl-3-oxo-decanoyl-ACP:NADP+ oxidoreductase, EC 1.1.1.0
   NADPH + H+ + 9-methyl-3-oxo-decanoyl-ACP <-> NADP + 9-methyl-3-hydroxy-decanoyl-ACP  (cytosol)
   Genes: fabG [CKC_RS05415]

71. 9-methyl-3-hydroxy-decanoyl-ACP hydro-lyase, EC 4.2.1.0
   9-methyl-3-hydroxy-decanoyl-ACP -> H2O + 9-methyl-trans-dec-2-enoyl-ACP  (cytosol)

72. 9-methyl-trans-dec-2-enoyl-ACP:NAD+ oxidoreductase (A-specific), EC 1.3.1.0
   NADH + H+ + 9-methyl-trans-dec-2-enoyl-ACP -> NAD + 9-methyl-decanoyl-ACP  (cytosol)
   Genes: fabI [CKC_RS03850] and fabI [CKC_RS01645]

73. 9-methyl-decanoyl-ACP:malonyl-[acyl-carrier-protein] C-acyltransferase (decarboxylating), EC 2.3.1.0
   Malonyl-acyl-carrierprotein- + 9-methyl-decanoyl-ACP -> CO2 + ACP + 11-methyl-3-oxo-dodecanoyl-ACP  (cytosol)
   Genes: fabF [CKC_RS05405] and CKC_RS02760 and CKC_RS01475

74. 11-methyl-3-oxo-dodecanoyl-ACP:NADP+ oxidoreductase, EC 1.1.1.0
   NADPH + H+ + 11-methyl-3-oxo-dodecanoyl-ACP <-> NADP + 11-methyl-3-hydroxy-dodecanoyl-ACP  (cytosol)
   Genes: fabG [CKC_RS05415]

75. 11-methyl-3-hydroxy-dodecanoyl-ACP hydro-lyase, EC 4.2.1.0
   11-methyl-3-hydroxy-dodecanoyl-ACP -> H2O + 11-methyl-trans-dodec-2-enoyl-ACP  (cytosol)

76. 11-methyl-trans-dodec-2-enoyl-ACP:NAD+ oxidoreductase (A-specific), EC 1.3.1.0
   NADH + H+ + 11-methyl-trans-dodec-2-enoyl-ACP -> NAD + 11-methyl-dodecanoyl-ACP  (cytosol)
   Genes: fabI [CKC_RS03850] and fabI [CKC_RS01645]

77. 11-methyl-dodecanoyl-ACP:malonyl-[acyl-carrier-protein] C-acyltransferase (decarboxylating), EC 2.3.1.0
   Malonyl-acyl-carrierprotein- + 11-methyl-dodecanoyl-ACP -> CO2 + ACP + 13-methyl-3-oxo-tetra-decanoyl-ACP  (cytosol)
   Genes: fabF [CKC_RS05405] and CKC_RS02760 and CKC_RS01475

78. 13-methyl-3-oxo-tetra-decanoyl-ACP:NADP+ oxidoreductase, EC 1.1.1.0
   NADPH + H+ + 13-methyl-3-oxo-tetra-decanoyl-ACP <-> NADP + 13-methyl-3-hydroxy-tetra-decanoyl-ACP  (cytosol)
   Genes: fabG [CKC_RS05415]

79. 13-methyl-3-hydroxy-tetra-decanoyl-ACP hydro-lyase, EC 4.2.1.0
   13-methyl-3-hydroxy-tetra-decanoyl-ACP -> H2O + 13-methyl-trans-tetra-dec-2-enoyl-ACP  (cytosol)

80. 13-methyl-trans-tetra-dec-2-enoyl-ACP:NAD+ oxidoreductase (A-specific), EC 1.3.1.0
   NADH + H+ + 13-methyl-trans-tetra-dec-2-enoyl-ACP -> NAD + 13-methyl-tetra-decanoyl-ACP  (cytosol)
   Genes: fabI [CKC_RS03850] and fabI [CKC_RS01645]

81. 13-methyl-tetra-decanoyl-ACP:malonyl-[acyl-carrier-protein] C-acyltransferase (decarboxylating), EC 2.3.1.0
   Malonyl-acyl-carrierprotein- + 13-methyl-tetra-decanoyl-ACP -> CO2 + ACP + 15-methyl-3-oxo-hexa-decanoyl-ACP  (cytosol)
   Genes: fabF [CKC_RS05405] and CKC_RS02760 and CKC_RS01475